Pathway: Ribosome - Vagococcus hydrophili
KEGG pathway vhy03010
Organism: Vagococcus hydrophili (Prokaryotes > Bacteria > Bacilli > Vagococcus)
Genes are placed on KEGG's reference pathway by orthology. The organism may not use every step.
Class: Genetic Information Processing > Translation

Genes:
- rpsA (G7082_13075): 30S ribosomal protein S1 [K02945]
- rpsB (G7082_13995): 30S ribosomal protein S2 [K02967]
- rpsC (G7082_05645): 30S ribosomal protein S3 [K02982]
- rpsD (G7082_07925): 30S ribosomal protein S4 [K02986]
- rpsE (G7082_05700): 30S ribosomal protein S5 [K02988]
- G7082_05115: 30S ribosomal protein S6 [K02990]
- rpsG (G7082_05590): 30S ribosomal protein S7 [K02992]
- rpsH (G7082_05685): 30S ribosomal protein S8 [K02994]
- rpsI (G7082_05780): 30S ribosomal protein S9 [K02996]
- rpsJ (G7082_05610): 30S ribosomal protein S10 [K02946]
- rpsK (G7082_05740): 30S ribosomal protein S11 [K02948]
- rpsL (G7082_05585): 30S ribosomal protein S12 [K02950]
- rpsM (G7082_05735): 30S ribosomal protein S13 [K02952]
- G7082_05680: type Z 30S ribosomal protein S14 [K02954]
- rpsN (G7082_07375): 30S ribosomal protein S14 [K02954]
- rpsO (G7082_07975): 30S ribosomal protein S15 [K02956]
- rpsP (G7082_13745): 30S ribosomal protein S16 [K02959]
- rpsQ (G7082_05660): 30S ribosomal protein S17 [K02961]
- rpsR (G7082_05105): 30S ribosomal protein S18 [K02963]
- rpsS (G7082_05635): 30S ribosomal protein S19 [K02965]
- G7082_14050: 30S ribosomal protein S20 [K02968]
- rpsU (G7082_12585): 30S ribosomal protein S21 [K02970]
- rplA (G7082_03000): 50S ribosomal protein L1 [K02863]
- rplB (G7082_05630): 50S ribosomal protein L2 [K02886]
- rplC (G7082_05615): 50S ribosomal protein L3 [K02906]
- rplD (G7082_05620): 50S ribosomal protein L4 [K02926]
- rplE (G7082_05675): 50S ribosomal protein L5 [K02931]
- rplF (G7082_05690): 50S ribosomal protein L6 [K02933]
- rplL (G7082_02990): 50S ribosomal protein L7/L12 [K02935]
- rplI (G7082_05100): 50S ribosomal protein L9 [K02939]
- G7082_02995: 50S ribosomal protein L10 [K02864]
- rplK (G7082_03005): 50S ribosomal protein L11 [K02867]
- G7082_10135: hypothetical protein [K02869]
- rplM (G7082_05775): 50S ribosomal protein L13 [K02871]
- rplN (G7082_05665): 50S ribosomal protein L14 [K02874]
- rplO (G7082_05710): 50S ribosomal protein L15 [K02876]
- rplP (G7082_05650): 50S ribosomal protein L16 [K02878]
- rplQ (G7082_05750): 50S ribosomal protein L17 [K02879]
- rplR (G7082_05695): 50S ribosomal protein L18 [K02881]
- rplS (G7082_13695): 50S ribosomal protein L19 [K02884]
- rplT (G7082_08070): 50S ribosomal protein L20 [K02887]
- rplU (G7082_02950): 50S ribosomal protein L21 [K02888]
- rplV (G7082_05640): 50S ribosomal protein L22 [K02890]
- rplW (G7082_05625): 50S ribosomal protein L23 [K02892]
- G7082_10620: 50S ribosomal protein L25/general stress protein Ctc [K02897]
- rpmA (G7082_02940): 50S ribosomal protein L27 [K02899]
- G7082_04195: 50S ribosomal protein L28 [K02902]
- rpmC (G7082_05655): 50S ribosomal protein L29 [K02904]
- rpmD (G7082_05705): 50S ribosomal protein L30 [K02907]
- G7082_00460: type B 50S ribosomal protein L31 [K02909]
- rpmF (G7082_11925): 50S ribosomal protein L32 [K02911]
- rpmG (G7082_14185): 50S ribosomal protein L33 [K02913]
- rpmG (G7082_03130): 50S ribosomal protein L33 [K02913]
- rpmG (G7082_07370): 50S ribosomal protein L33 [K02913]
- rpmH (G7082_05235): 50S ribosomal protein L34 [K02914]
- rpmI (G7082_08065): 50S ribosomal protein L35 [K02916]
- rpmJ (G7082_05730): 50S ribosomal protein L36 [K02919]
- rrf (G7082_01440): 5S ribosomal RNA [K01985]
